# Lipid metabolism > glycerolipid biosynthesis > phosphatidylcholine > CTP:phosphorylcholine cytidylyltransferase

Organism: Beta vulgaris
Source: MapMan bin assignment (PLAZA 5.0)

Genes assigned to this bin (1):
- EL10Ac6g15344

Identifier: 5.2.5.3
Parent bin: Lipid metabolism > glycerolipid biosynthesis > phosphatidylcholine
